Organism: Butyricicoccus pullicaecorum 1.2. Proteins placed by automatic annotation (unreviewed entries).

Sub-pathway: XMP from xanthine
Step 1 of 1: xanthine phosphoribosyltransferase (EC 2.4.2.22). Genes: xpt (HMPREF1526_02138, R8VV22)
  XMP + diphosphate = xanthine + 5-phospho-alpha-D-ribose 1-diphosphate [RHEA:10800]

Pathway: XMP biosynthesis via salvage pathway (purine metabolism) in Butyricicoccus pullicaecorum 1.2.
